Bacterial secretion system - Microaceticoccus formicicus
KEGG pathway mfom03070
Organism: Microaceticoccus formicicus (Prokaryotes > Bacteria > other Bacillota > Microaceticoccus)
Projected from a reference pathway through KEGG orthologs, so not all of it need apply to this organism.
Only part of this genome's gene assignments is listed here.
Class: Environmental Information Processing > Membrane transport

Genes
- secA (VZL98_08580): preprotein translocase subunit SecA [K03070; EC 7.4.2.8]
- secE (VZL98_03290): preprotein translocase subunit SecE [K03073]
- secG (VZL98_07760): preprotein translocase subunit SecG [K03075]
- secY (VZL98_03460): preprotein translocase subunit SecY [K03076]
- ffh (VZL98_05390): signal recognition particle subunit SRP54 [K03106; EC 3.6.5.4]
- ftsY (VZL98_05380): fused signal recognition particle receptor [K03110]
- yajC (VZL98_04575): preprotein translocase subunit YajC [K03210]
